L-histidine biosynthesis in Pusillimonas minor

Class: Amino-acid biosynthesis. Proteins placed by automatic annotation (unreviewed entries).

Sub-pathway: L-histidine from 5-phospho-alpha-D-ribose 1-diphosphate
Step 1 of 9: ATP phosphoribosyltransferase (EC 2.4.2.17). Genes: hisG (GTU67_12080, A0A842HV21)
  1-(5-phospho-beta-D-ribosyl)-ATP + diphosphate = 5-phospho-alpha-D-ribose 1-diphosphate + ATP [RHEA:18473]
Step 2 of 9: phosphoribosyl-ATP diphosphatase (EC 3.6.1.31). Genes: hisE (GTU67_12045, A0A842HSL6)
  1-(5-phospho-beta-D-ribosyl)-ATP + H2O = 1-(5-phospho-beta-D-ribosyl)-5'-AMP + diphosphate + H(+) [RHEA:22828]
Step 3 of 9: phosphoribosyl-AMP cyclohydrolase (EC 3.5.4.19); phosphoribosyl-ATP diphosphatase (EC 3.6.1.31). Genes: hisI (GTU67_12050, A0A842HNZ8)
  1-(5-phospho-beta-D-ribosyl)-5'-AMP + H2O = 1-(5-phospho-beta-D-ribosyl)-5-[(5-phospho-beta-D-ribosylamino)methylideneamino]imidazole-4-carboxamide [RHEA:20049]
  1-(5-phospho-beta-D-ribosyl)-ATP + H2O = 1-(5-phospho-beta-D-ribosyl)-5'-AMP + diphosphate + H(+) [RHEA:22828]
Step 4 of 9: 1-(5-phosphoribosyl)-5-[(5-phosphoribosylamino)methylideneamino]imidazole-4-carboxamide isomerase (EC 5.3.1.16). Genes: hisA (GTU67_12060, A0A842HTU4)
  1-(5-phospho-beta-D-ribosyl)-5-[(5-phospho-beta-D-ribosylamino)methylideneamino]imidazole-4-carboxamide = 5-[(5-phospho-1-deoxy-D-ribulos-1-ylimino)methylamino]-1-(5-phospho-beta-D-ribosyl)imidazole-4-carboxamide [RHEA:15469]
Step 5 of 9: imidazole glycerol-phosphate synthase (EC 4.3.2.10). Genes: hisF (GTU67_11805, A0A842HT49), hisF (GTU67_12055, A0A842HT97)
  5-[(5-phospho-1-deoxy-D-ribulos-1-ylimino)methylamino]-1-(5-phospho-beta-D-ribosyl)imidazole-4-carboxamide + L-glutamine = D-erythro-1-(imidazol-4-yl)glycerol 3-phosphate + 5-amino-1-(5-phospho-beta-D-ribosyl)imidazole-4-carboxamide + L-glutamate + H(+) [RHEA:24793]
Step 5 of 9: imidazole glycerol-phosphate synthase (EC 4.3.2.10); glutaminase (EC 3.5.1.2). Genes: hisH (GTU67_11800, A0A842HNW1), hisH (GTU67_12065, A0A842HSL2)
  5-[(5-phospho-1-deoxy-D-ribulos-1-ylimino)methylamino]-1-(5-phospho-beta-D-ribosyl)imidazole-4-carboxamide + L-glutamine = D-erythro-1-(imidazol-4-yl)glycerol 3-phosphate + 5-amino-1-(5-phospho-beta-D-ribosyl)imidazole-4-carboxamide + L-glutamate + H(+) [RHEA:24793]
  L-glutamine + H2O = L-glutamate + NH4(+) [RHEA:15889]
Step 6 of 9: imidazoleglycerol-phosphate dehydratase (EC 4.2.1.19). Genes: hisB (GTU67_12070, A0A842HQU2)
  D-erythro-1-(imidazol-4-yl)glycerol 3-phosphate = 3-(imidazol-4-yl)-2-oxopropyl phosphate + H2O [RHEA:11040]
Step 7 of 9: histidinol-phosphate transaminase (EC 2.6.1.9). Genes: hisC (GTU67_10200, A0A842HSB3)
  L-histidinol phosphate + 2-oxoglutarate = 3-(imidazol-4-yl)-2-oxopropyl phosphate + L-glutamate [RHEA:23744]
Step 8 of 9: histidinol-phosphatase (EC 3.1.3.15). Genes: hisN (GTU67_11585, A0A842HQQ6)
  L-histidinol phosphate + H2O = L-histidinol + phosphate [RHEA:14465]
Step 9 of 9: histidinol dehydrogenase (EC 1.1.1.23). Genes: hisD (GTU67_12075, A0A842HS48)
  L-histidinol + 2 NAD(+) + H2O = L-histidine + 2 NADH + 3 H(+) [RHEA:20641]

Not placed at a step:
Other members. Genes: hisZ (GTU67_10175, A0A842HTY6)
